# Ribosome - Magnetococcus marinus
KEGG pathway mgm03010
Organism: Magnetococcus marinus (Prokaryotes > Bacteria > other Pseudomonadota > Magnetococcus)
Projected from a reference pathway through KEGG orthologs, so not all of it need apply to this organism.
Class: Genetic Information Processing > Translation

Genes
Mmc1_0837: large subunit ribosomal protein L1 [K02863]
Mmc1_0838: large subunit ribosomal protein L10 [K02864]
Mmc1_0836: large subunit ribosomal protein L11 [K02867]
Mmc1_0246: large subunit ribosomal protein L13 [K02871]
Mmc1_0857: large subunit ribosomal protein L14 [K02874]
Mmc1_0866: large subunit ribosomal protein L15 [K02876]
Mmc1_0854: large subunit ribosomal protein L16 [K02878]
Mmc1_0873: large subunit ribosomal protein L17 [K02879]
Mmc1_0863: large subunit ribosomal protein L18 [K02881]
Mmc1_0507: large subunit ribosomal protein L19 [K02884]
Mmc1_0850: large subunit ribosomal protein L2 [K02886]
Mmc1_0366: large subunit ribosomal protein L20 [K02887]
Mmc1_3352: large subunit ribosomal protein L21 [K02888]
Mmc1_0852: large subunit ribosomal protein L22 [K02890]
Mmc1_0849: large subunit ribosomal protein L23 [K02892]
Mmc1_0858: large subunit ribosomal protein L24 [K02895]
Mmc1_0821: large subunit ribosomal protein L25 [K02897]
Mmc1_3351: large subunit ribosomal protein L27 [K02899]
Mmc1_0815: large subunit ribosomal protein L28 [K02902]
Mmc1_0855: large subunit ribosomal protein L29 [K02904]
Mmc1_0847: large subunit ribosomal protein L3 [K02906]
Mmc1_0865: large subunit ribosomal protein L30 [K02907]
Mmc1_0136: large subunit ribosomal protein L31 [K02909]
Mmc1_1643: large subunit ribosomal protein L32 [K02911]
Mmc1_0833: large subunit ribosomal protein L33 [K02913]
Mmc1_3760: large subunit ribosomal protein L34 [K02914]
Mmc1_0365: large subunit ribosomal protein L35 [K02916]
Mmc1_0868: large subunit ribosomal protein L36 [K02919]
Mmc1_0848: large subunit ribosomal protein L4 [K02926]
Mmc1_0859: large subunit ribosomal protein L5 [K02931]
Mmc1_0862: large subunit ribosomal protein L6 [K02933]
Mmc1_0839: large subunit ribosomal protein L7/L12 [K02935]
Mmc1_2458: large subunit ribosomal protein L9 [K02939]
Mmc1_0172: small subunit ribosomal protein S1 [K02945]
Mmc1_0846: small subunit ribosomal protein S10 [K02946]
Mmc1_0870: small subunit ribosomal protein S11 [K02948]
Mmc1_0842: small subunit ribosomal protein S12 [K02950]
Mmc1_0869: small subunit ribosomal protein S13 [K02952]
Mmc1_0860: small subunit ribosomal protein S14 [K02954]
Mmc1_3723: small subunit ribosomal protein S15 [K02956]
Mmc1_0504: small subunit ribosomal protein S16 [K02959]
Mmc1_0856: small subunit ribosomal protein S17 [K02961]
Mmc1_2460: small subunit ribosomal protein S18 [K02963]
Mmc1_0851: small subunit ribosomal protein S19 [K02965]
Mmc1_1840: small subunit ribosomal protein S2 [K02967]
Mmc1_3424: small subunit ribosomal protein S20 [K02968]
Mmc1_1775: small subunit ribosomal protein S21 [K02970]
Mmc1_0853: small subunit ribosomal protein S3 [K02982]
Mmc1_0871: small subunit ribosomal protein S4 [K02986]
Mmc1_0864: small subunit ribosomal protein S5 [K02988]
Mmc1_2462: small subunit ribosomal protein S6 [K02990]
Mmc1_0843: small subunit ribosomal protein S7 [K02992]
Mmc1_0861: small subunit ribosomal protein S8 [K02994]
Mmc1_0247: small subunit ribosomal protein S9 [K02996]
